MapMan bin: Solute transport > carrier-mediated transport > MFS superfamily > SP family > monosaccharide transporter (ERD6)
Species: Lupinus albus
Database: MapMan bin assignment (PLAZA 5.0)
Identifier: 24.2.2.1.5
Parent bin: Solute transport > carrier-mediated transport > MFS superfamily > SP family

Genes assigned to this bin (12):
- Lalb_Chr01g0020261
- Lalb_Chr05g0227601
- Lalb_Chr09g0333491
- Lalb_Chr13g0303961
- Lalb_Chr14g0369331
- Lalb_Chr14g0369351
- Lalb_Chr15g0077031
- Lalb_Chr18g0045431
- Lalb_Chr18g0045471
- Lalb_Chr18g0055841
- Lalb_Chr24g0398941
- Lalb_Chr25g0290241
